AGORA2 Cedecea davisae DSM 4568: Unassigned
Organism: Cedecea davisae DSM 4568
5 reactions and 5 genes.

1. Propanoate:CoA ligase (AMP-forming) irreversible
   ATP + H+ + Propionate → Propinol adenylate + Diphosphate  (cytosol)
   Genes: g.32230.CDS.62

2. Propinol Adenylate:Coa Ligase (AMP-Forming) Ec:6.2.1.17 Ec:6.2.1.1
   Propinol adenylate + CoA ⇌ AMP + H+ + Propanoyl-CoA  (cytosol)
   Genes: g.32230.CDS.62

3. ATP:(R)-Glycerate 3-Phosphotransferase Ec:2.7.1.31
   ATP + D-glycerate → 3-Phospho-D-glycerate + ADP + H+  (cytosol)
   Genes: g.32230.CDS.3623 or (g.32230.CDS.1411 or g.32230.CDS.3814)

4. Isocitrate:NADP+ Oxidoreductase (Decarboxylating) Ec:1.1.1.42
   Isocitrate + NADP+ ⇌ oxalatosuccinate(3-) + H+ + NADPH  (cytosol)
   Genes: g.32230.CDS.1084

5. Oxalosuccinate:NADP+ Oxidoreductase (Decarboxylating) Ec:1.1.1.42
   oxalatosuccinate(3-) + H+ → 2-Oxoglutarate + CO2  (cytosol)
   Genes: g.32230.CDS.1084